Organism: Aquilegia oxysepala
Source: MapMan bin assignment (PLAZA 5.0)

Component (1):
Aqoxy1G01537

Component (1):
Aqoxy1G01462

MapMan bin: Protein translocation > peroxisome > importomer translocation system > receptor export system > Pex1-Pex6 subcomplex
Identifier: 23.4.1.5.1
Parent bin: Protein translocation > peroxisome > importomer translocation system > receptor export system
Child terms with annotated genes: Protein translocation > peroxisome > importomer translocation system > receptor export system > Pex1-Pex6 subcomplex > component Pex1 (1); Protein translocation > peroxisome > importomer translocation system > receptor export system > Pex1-Pex6 subcomplex > component Pex6 (1)
